A KEGG organism pathway
Organism: Pelosinus sp. UFO1 (Prokaryotes > Bacteria > other Bacillota > Pelosinus)
The steps and any description are KEGG's general ones. This genome's genes are matched to them by orthology.

## Reaction sequence 1 (genes listed for only part of it)
1. 2-Oxoglutarate + Enzyme N6-(lipoyl)lysine => [Dihydrolipoyllysine-residue succinyltransferase] S-succinyldihydrolipoyllysine. Reaction R00621 then R03316 or R01700. No gene is listed for this step.
2. [Dihydrolipoyllysine-residue succinyltransferase] S-succinyldihydrolipoyllysine <=> Succinyl-CoA + Enzyme N6-(dihydrolipoyl)lysine. Reaction R02570. No gene is listed for this step.
3. Enzyme N6-(dihydrolipoyl)lysine <=> Enzyme N6-(lipoyl)lysine. Enzyme N6-(dihydrolipoyl)lysine + NAD+ <=> Enzyme N6-(lipoyl)lysine + NADH + H+ (R07618, EC 1.8.1.4). Catalysed by dihydrolipoyl dehydrogenase: UFO1_2006.
* Alternative to steps 1-2: 2-Oxoglutarate <=> Succinyl-CoA. 2 Reduced ferredoxin + Succinyl-CoA + CO2 + 2 H+ <=> 2 Oxidized ferredoxin + 2-Oxoglutarate + CoA (R01197, EC 1.2.7.11, 1.2.7.3). Catalysed by 2-oxoglutarate/2-oxoacid ferredoxin oxidoreductase subunit alpha: UFO1_0960, UFO1_1000, UFO1_2346, UFO1_3233, UFO1_3586; 2-oxoglutarate/2-oxoacid ferredoxin oxidoreductase subunit beta: UFO1_0959, UFO1_1001, UFO1_2345, UFO1_3232, UFO1_3585; 2-oxoglutarate ferredoxin oxidoreductase subunit delta: UFO1_0999, UFO1_2347, UFO1_3234, UFO1_3587; 2-oxoglutarate ferredoxin oxidoreductase subunit gamma: UFO1_1002, UFO1_2344, UFO1_3231, UFO1_3584.
4. Succinyl-CoA <=> Succinate. Succinyl-CoA + Acetate <=> Acetyl-CoA + Succinate (R10343, EC 2.8.3.18). Catalysed by succinyl-CoA:acetate CoA-transferase: UFO1_2963, UFO1_3045.
5. Succinate <=> Fumarate. Quinone + Succinate <=> Hydroquinone + Fumarate (R02164, EC 1.3.5.1). Catalysed by succinate dehydrogenase flavoprotein subunit: UFO1_3063; succinate dehydrogenase iron-sulfur subunit: UFO1_3062; succinate dehydrogenase cytochrome b subunit: UFO1_3064.
6. Fumarate <=> (S)-Malate. (S)-Malate <=> Fumarate + H2O (R01082, EC 4.2.1.2). Catalysed by fumarate hydratase subunit alpha: UFO1_3066; fumarate hydratase subunit beta: UFO1_3065; fumarate hydratase, class II: UFO1_0995.
7. (S)-Malate <=> Oxaloacetate. (S)-Malate + NAD+ <=> Oxaloacetate + NADH + H+ (R00342, EC 1.1.1.37). Catalysed by malate dehydrogenase: UFO1_4059.

## Further reactions
* Pyruvate <=> Acetyl-CoA. 2 Reduced ferredoxin + Acetyl-CoA + CO2 + 2 H+ <=> 2 Oxidized ferredoxin + Pyruvate + CoA (R01196, EC 1.2.7.1, 1.2.7.11). Catalysed by 2-oxoglutarate/2-oxoacid ferredoxin oxidoreductase subunit alpha: UFO1_0960, UFO1_1000, UFO1_2346, UFO1_3233, UFO1_3586; 2-oxoglutarate/2-oxoacid ferredoxin oxidoreductase subunit beta: UFO1_0959, UFO1_1001, UFO1_2345, UFO1_3232, UFO1_3585; pyruvate-ferredoxin/flavodoxin oxidoreductase: UFO1_0264, UFO1_1062, UFO1_1353.
* Oxaloacetate => Phosphoenolpyruvate. ATP + Oxaloacetate <=> ADP + Phosphoenolpyruvate + CO2 (R00341, EC 4.1.1.49). Catalysed by phosphoenolpyruvate carboxykinase (ATP): UFO1_2132, UFO1_2621.

This pathway is Citrate cycle (TCA cycle) - Pelosinus sp. UFO1.
KEGG pathway puf00020
Class: Metabolism > Carbohydrate metabolism

The citrate cycle (TCA cycle, Krebs cycle) is an important aerobic pathway for the final steps of the oxidation of carbohydrates and fatty acids. The cycle starts with acetyl-CoA, the activated form of acetate, derived from glycolysis and pyruvate oxidation for carbohydrates and from beta oxidation of fatty acids. The two-carbon acetyl group in acetyl-CoA is transferred to the four-carbon compound of oxaloacetate to form the six-carbon compound of citrate. In a series of reactions two carbons in citrate are oxidized to CO2 and the reaction pathway supplies NADH for use in the oxidative phosphorylation and other metabolic processes. The pathway also supplies important precursor metabolites including 2-oxoglutarate. At the end of the cycle the remaining four-carbon part is transformed back to oxaloacetate. According to the genome sequence data, many organisms seem to lack genes for the full cycle, but contain genes for specific segments.

## Modules complete in this genome
* Citrate cycle, second carbon oxidation, 2-oxoglutarate => oxaloacetate (M00011)
* Gluconeogenesis, oxaloacetate => fructose-6P (M00003)
* Pyruvate oxidation, pyruvate => acetyl-CoA (M00307)
